Polycomb repressive complex - Chionomys nivalis (European snow vole)
KEGG pathway cnl03083
Organism: Chionomys nivalis (European snow vole) (Eukaryotes > Animals > Mammals > Rodents)
The steps and any description are KEGG's general ones. This genome's genes are matched to them by orthology.
Only part of this genome's gene assignments is listed here.
Class: Genetic Information Processing > Chromosome

Genes:
* 130871759: S-phase kinase-associated protein 1 [K03094]
* Skp1 (130878628): S-phase kinase-associated protein 1 [K03094]
* Csnk2b (130862174): casein kinase II subunit beta [K03115]
* Max (130883066): Max protein [K04453]
* Crebbp (130876871): E1A/CREB-binding protein [K04498; EC 2.3.1.48]
* 130888524: E1A/CREB-binding protein [K04498; EC 2.3.1.48]
* Tfdp1 (130862654): transcription factor Dp-1 [K04683]
* Hdac2 (130870088): histone deacetylase 1/2 [K06067; EC 3.5.1.98]
* Hdac1 (130883784): histone deacetylase 1/2 [K06067; EC 3.5.1.98]
* Ube2d1 (130861990): ubiquitin-conjugating enzyme E2 D [K06689; EC 2.3.2.23]
* 130867350: ubiquitin-conjugating enzyme E2 D [K06689; EC 2.3.2.23]
* 130875391: ubiquitin-conjugating enzyme E2 D [K06689; EC 2.3.2.23]
* Ube2d4 (130875509): ubiquitin-conjugating enzyme E2 D [K06689; EC 2.3.2.23]
* Ube2d2 (130886840): ubiquitin-conjugating enzyme E2 D [K06689; EC 2.3.2.23]
* 130888494: ubiquitin-conjugating enzyme E2 D [K06689; EC 2.3.2.23]
* Ube2d3 (130889309): ubiquitin-conjugating enzyme E2 D [K06689; EC 2.3.2.23]
* Yy1 (130882360): transcription factor YY [K09201]
* E2f6 (130886728): transcription factor E2F6 [K09390]
* Foxk1 (130871011): forkhead box protein K [K09404]
* Foxk2 (130878195): forkhead box protein K [K09404]
* Kdm2b (130871040): F-box and leucine-rich repeat protein 10/11 [K10276; EC 1.14.11.27]
* Kdm2a (130879143): F-box and leucine-rich repeat protein 10/11 [K10276; EC 1.14.11.27]
* Ring1 (130861869): E3 ubiquitin-protein ligase RNF1/2 [K10695; EC 2.3.2.27]
* 130872609: E3 ubiquitin-protein ligase RNF1/2 [K10695; EC 2.3.2.27]
* Rnf2 (130875111): E3 ubiquitin-protein ligase RNF1/2 [K10695; EC 2.3.2.27]
* Ezh2 (130871560): [histone H3]-lysine27 N-trimethyltransferase EZH2 [K11430; EC 2.1.1.356]
* 130865315: chromobox protein 7 [K11454]
* Cbx7 (130888793): chromobox protein 7 [K11454]
* Cbx8 (130877732): chromobox protein 8 [K11455]
* Eed (130865275): polycomb protein EED [K11462]
* Phf1 (130862306): PHD finger protein 1 [K11467]
* Yaf2 (130888630): YY1-associated factor 2 [K11468]
* Rybp (130882487): RING1 and YY1-binding protein [K11469]
* Pcgf6 (130880398): polycomb group RING finger protein 6 [K11470]
* Asxl2 (130874928): additional sex combs-like protein [K11471]
* Asxl1 (130881410): additional sex combs-like protein [K11471]
* Asxl3 (130886689): additional sex combs-like protein [K11471]
* Jarid2 (130885586): protein Jumonji [K11478]
* Aurkb (130877761): aurora kinase B [K11479; EC 2.7.11.1]
* Mtf2 (130876248): metal regulatory transcription factor 2 [K11485]
* Pcgf5 (130879535): polycomb group RING finger protein 5 [K11489]
* Rbbp7 (130867273): histone-binding protein RBBP7 [K11659]
* Dcaf7 (130876759): DDB1- and CUL4-associated factor 7 [K11805]
* Usp7 (130877236): ubiquitin carboxyl-terminal hydrolase 7 [K11838; EC 3.4.19.12]
* Usp16 (130872241): ubiquitin carboxyl-terminal hydrolase 16/45 [K11844; EC 3.4.19.12]
* Usp45 (130888060): ubiquitin carboxyl-terminal hydrolase 16/45 [K11844; EC 3.4.19.12]
* Tex10 (130888199): pre-rRNA-processing protein IPI1 [K14827]
* Wdr5 (130864831): COMPASS component SWD3 [K14963]
* Wdr5b (130871488): COMPASS component SWD3 [K14963]
* 130871758: COMPASS component SWD3 [K14963]
* Hcfc1 (130867308): host cell factor 1 [K14966]
* Ezh1 (130877386): [histone H3]-lysine27 N-trimethyltransferase EZH1 [K17451; EC 2.1.1.356]
* Auts2 (130870876): autism susceptibility gene 2 protein [K23214]
* Mbd5 (130864291): methyl-CpG-binding domain protein 5 [K23219]
* Mga (130880956): MAX gene-associated protein [K23399]
* Mbd6 (130866227): methyl-CpG-binding domain protein 6 [K26585]
